Pyridoxal 5'-phosphate salvage pathway

Organism: Hordeum vulgare
Source: Plant Reactome R-HVU-1119534; GO: pyridoxal 5'-phosphate salvage (GO:0009443)

Inferred computationally, by protein orthology, from the curated rice pathway; names of forms and residue numbers follow that pathway's proteins.

Part of: Cofactor biosyntheses

Steps, following the curated links (steps without a link are placed after those that make their inputs):

Step 1: ATP+pyridoxamine->ADP+pyridoxamine 5'-phosphate
ATP + PXA → PXAP + ADP
Location: cytosol
Catalysed by: LOC123452885, pyridoxal kinase activity (EC 2.7.1.35)
Where:
  PXA = pyridoxamine
  PXAP = pyridoxamine 5'-phosphate
Leads to: step 2

Step 2: Pyridoxamine-phosphate oxidase
PXAP + H2O + O2 → H2O2 + NH3 + PXLP
Location: cytosol
Catalysed by: pyridoxal 5'-phosphate synthase, pyridoxamine phosphate oxidase activity (EC 1.4.3.5)
Where:
  PXLP = pyridoxal 5'-phosphate(2-)
  pyridoxal 5'-phosphate synthase = any of LOC123449931, LOC123401606

Step 3: pyridoxal 5'-phosphate synthase
PDXP + O2 → H2O2 + PXLP
Location: cytosol
Catalysed by: pyridoxal 5'-phosphate synthase, pyridoxamine phosphate oxidase activity (EC 1.4.3.5)
Where:
  PDXP = pyridoxine 5'-phosphate

Step 4: Pyridoxal kinase
ATP + PXL → ADP + PXLP
Location: cytosol
Catalysed by: LOC123452885, pyridoxal kinase activity (EC 2.7.1.35)
Where:
  PXL = pyridoxal

Participating genes (3): LOC123401606, LOC123449931, LOC123452885